A KEGG organism pathway
Organism: Phocoena phocoena (harbor porpoise) (Eukaryotes > Animals > Mammals > Artiodactyla)
Genes are placed on KEGG's reference pathway by orthology. The organism may not use every step.
Only part of this genome's gene assignments is listed here.

Interactions and regulation (reference wiring, genes placed by orthology):
- IL1B activates IL1R1/IL1RAP.
- IL1R1/IL1RAP indirectly activates MAPK13 group (MAPK13, MAPK14, MAPK12, MAPK11) and MTOR.
- MTOR indirectly induces expression of IRF4/136135399 [IRF4], RORC and RORA.
- MAPK13 group indirectly induces expression of IRF4/136135399 [IRF4], RORC and RORA.
- TGFB1 activates TGFBR1/TGFBR2.
- TGFBR1/TGFBR2 activates SMAD2/SMAD3/SMAD4.
- SMAD2/SMAD3/SMAD4 induces expression of RORC, RORA and IL23R/IL12RB1.
- IL21 activates the complex of JAK1/JAK3 + IL21R/IL2RG.
- IL6 activates the complex of JAK1/JAK2 + IL6R/IL6ST.
- IL23A activates the complex of JAK2 + TYK2 + IL23R/IL12RB1.
- IL21R/IL2RG activates STAT3.
- STAT3 induces expression of RORC, RORA, HIF1A, IL23R/IL12RB1, IL17A, IL17F, IL21 and IL22.
- IL6R/IL6ST activates STAT3.
- IL23R/IL12RB1 activates STAT3.
- CD4 binds LCK.
- LCK activates ZAP70.
- ZAP70 activates LAT.
- LAT activates PLCG1.
- LAT indirectly activates MAPK1/MAPK3, MAPK13 group and MAPK9/MAPK10/MAPK8.
- PLCG1 activates D-myo-Inositol 1,4,5-trisphosphate and Diacylglycerol.
- Diacylglycerol activates PRKCQ.
- MAPK13 group activates JUN by phosphorylation.
- MAPK1/MAPK3 activates FOS by phosphorylation.
- MAPK9/MAPK10/MAPK8 activates JUN by phosphorylation.
- Calcium cation activates PPP3CA group (PPP3CA, PPP3CC, PPP3CB, PPP3R2, PPP3R1).
- PPP3CA group activates NFATC2/NFATC1/NFATC3 by dephosphorylation.
- NFATC2/NFATC1/NFATC3 induces expression of IL17A, IL17F, IL21 and IL22.
- The complex of HSP90AA1/HSP90AB1 + AHR indirectly activates IL17A, IL17F, IL21 and IL22.
- The complex of RORC + RORA induces expression of IL17A, IL17F, IL21 and IL22.
- The complex of CD3E + CD3G + CD3D + CD247 binds ZAP70.
- CHUK/IKBKB/IKBKG phosphorylates NFKBIB/NFKBIA.
- IL4 activates the complex of JAK1/JAK3 + IL4R/IL2RG.
- IL4R/IL2RG activates STAT6.
- IL27/EBI3 activates the complex of IL27RA + JAK1/JAK2 + TYK2.
- IFNG activates the complex of JAK1/JAK2 + IFNGR1/IFNGR2.
- IL27RA activates STAT1.
- STAT1 induces expression of TBX21.
- IFNGR1/IFNGR2 activates STAT1.
- TBX21 inhibits RUNX1.
- RUNX1 induces expression of RORC.
- SMAD2/SMAD3/SMAD4 induces expression of FOXP3.
- IL2 activates the complex of JAK1/JAK3 + IL2RA/IL2RB/IL2RG.
- Retinoate indirectly activates the complex of RARA + RXRA/RXRB/RXRG.
- The complex of RARA + RXRA/RXRB/RXRG induces expression of FOXP3.
- IL2RA/IL2RB/IL2RG activates STAT5A/136138193 [STAT5B].
- STAT5A/136138193 [STAT5B] induces expression of FOXP3.
- FOXP3 binds RUNX1.
- FOXP3 inhibits RORC.
- RORC induces expression of IL17A, IL17F, IL21 and IL22.

Genes:
- PLCG1 (136135729): phosphatidylinositol phospholipase C, gamma-1 [K01116; EC 3.1.4.11]
- NFKB1 (136123425): nuclear factor NF-kappa-B p105 subunit [K02580]
- NFKBIB (136140781): NF-kappa-B inhibitor beta [K02581]
- HSP90AA1 (136118223): molecular chaperone HtpG [K04079]
- HSP90AB1 (136128967): molecular chaperone HtpG [K04079]
- PPP3CA (136123619): serine/threonine-protein phosphatase 2B catalytic subunit [K04348; EC 3.1.3.16]
- PPP3CC (136124059): serine/threonine-protein phosphatase 2B catalytic subunit [K04348; EC 3.1.3.16]
- PPP3CB (136136626): serine/threonine-protein phosphatase 2B catalytic subunit [K04348; EC 3.1.3.16]
- MAPK1 (136133325): mitogen-activated protein kinase 1/3 [K04371; EC 2.7.11.24]
- MAPK3 (136134400): mitogen-activated protein kinase 1/3 [K04371; EC 2.7.11.24]
- FOS (136117901): proto-oncogene protein c-fos [K04379]
- IL1R1 (136133724): (RefSeq) interleukin-1 receptor type 1 isoform X1 [K04386]
- TGFBR2 (136128821): TGF-beta receptor type-2 [K04388; EC 2.7.11.30]
- MAPK9 (136120654): mitogen-activated protein kinase 8/9/10 (c-Jun N-terminal kinase) [K04440; EC 2.7.11.24]
- MAPK10 (136123458): mitogen-activated protein kinase 8/9/10 (c-Jun N-terminal kinase) [K04440; EC 2.7.11.24]
- MAPK8 (136136253): mitogen-activated protein kinase 8/9/10 (c-Jun N-terminal kinase) [K04440; EC 2.7.11.24]
- MAPK13 (136129974): p38 MAP kinase [K04441; EC 2.7.11.24]
- MAPK14 (136129975): p38 MAP kinase [K04441; EC 2.7.11.24]
- MAPK12 (136131549): p38 MAP kinase [K04441; EC 2.7.11.24]
- MAPK11 (136131550): p38 MAP kinase [K04441; EC 2.7.11.24]
- NFATC1 (136133300): nuclear factor of activated T-cells, cytoplasmic 1 [K04446]
- JAK2 (136124424): Janus kinase 2 [K04447; EC 2.7.10.2]
- JUN (136124869): transcription factor AP-1 [K04448]
- CHUK (136136679): inhibitor of nuclear factor kappa-B kinase subunit alpha [K04467; EC 2.7.11.10]
- SMAD2 (136132964): mothers against decapentaplegic homolog 2 [K04500]
- SMAD4 (136132427): mothers against decapentaplegic homolog 4 [K04501]
- IL1B (136134031): (RefSeq) interleukin-1 beta isoform X1 [K04519]
- TGFBR1 (136124089): TGF-beta receptor type-1 [K04674; EC 2.7.11.30]
- IFNG (136130509): (RefSeq) interferon gamma [K04687]
- STAT3 (136139003): signal transducer and activator of transcription 3 [K04692]
- IL1RAP (136122153): (RefSeq) interleukin-1 receptor accessory protein isoform X1 [K04723]
- NFKBIA (136117989): NF-kappa-B inhibitor alpha [K04734]
- RELA (136127446): transcription factor p65 [K04735]
- IL6R (136137436): (RefSeq) interleukin-6 receptor subunit alpha [K05055]
- IL6ST (136120094): (RefSeq) interleukin-6 receptor subunit beta isoform X1 [K05060]
- IL12RB1 (136120614): (RefSeq) interleukin-12 receptor subunit beta-1 [K05063]
- IL23R (136140168): (RefSeq) interleukin-23 receptor isoform X1 [K05065]
- IL2RA (136118773): (RefSeq) interleukin-2 receptor subunit alpha [K05068]
- IL2RB (136131546): (RefSeq) interleukin-2 receptor subunit beta [K05069]
- IL2RG (136142687): (RefSeq) cytokine receptor common subunit gamma [K05070]
- IL4R (136134904): (RefSeq) interleukin-4 receptor subunit alpha isoform X1 [K05071]
- IL21R (136135524): (RefSeq) interleukin-21 receptor [K05075]
- IFNGR1 (136132018): (RefSeq) interferon gamma receptor 1 [K05132]
- IFNGR2 (136122599): (RefSeq) interferon gamma receptor 2 [K05133]
- IL6 (136128097): (RefSeq) interleukin-6 isoform X1 [K05405]
- IL23A (136130943): (RefSeq) interleukin-23 subunit alpha [K05426]
- IL2 (136123467): (RefSeq) interleukin-2 [K05429]
- IL4 (136121431): (RefSeq) interleukin-4 [K05430]
- IL21 (136123550): (RefSeq) interleukin-21 [K05434]
- IL22 (136131018): (RefSeq) interleukin-22 [K05445]
- IL17A (136129180): (RefSeq) interleukin-17A isoform X1 [K05489]
- IL17F (136129642): (RefSeq) interleukin-17F [K05494]
- LCK (136122796): lymphocyte cell-specific protein tyrosine kinase [K05856; EC 2.7.10.2]
- PPP3R2 (136124698): serine/threonine-protein phosphatase 2B regulatory subunit [K06268]
- PPP3R1 (136133443): serine/threonine-protein phosphatase 2B regulatory subunit [K06268]
- CD3D (136127267): T-cell surface glycoprotein CD3 delta chain [K06450]
- CD3E (136126498): T-cell surface glycoprotein CD3 epsilon chain [K06451]
- CD3G (136127186): T-cell surface glycoprotein CD3 gamma chain [K06452]
- CD247 (136142468): CD3Z antigen, zeta polypeptide [K06453]
- CD4 (136130519): T-cell surface glycoprotein CD4 [K06454]
- MTOR (136123072): serine/threonine-protein kinase mTOR [K07203; EC 2.7.11.1]
- IKBKB (136141826): inhibitor of nuclear factor kappa-B kinase subunit beta [K07209; EC 2.7.11.10]
- IKBKG (136142403): inhibitor of nuclear factor kappa-B kinase subunit gamma [K07210]
- ZAP70 (136134146): tyrosine-protein kinase ZAP-70 [K07360; EC 2.7.10.2]
- LAT (136135286): linker for activation of T cells family member 1 [K07362]
- HIF1A (136117888): hypoxia-inducible factor 1 alpha [K08268]
- RUNX1 (136122215): runt-related transcription factor 1 [K08367]
- RXRA (136124977): retinoid X receptor alpha [K08524]
- RXRB (136130014): retinoid X receptor beta [K08525]
- RXRG (136135707): retinoid X receptor gamma [K08526]
- RARA (136138937): retinoic acid receptor alpha [K08527]
- RORA (136118991): RAR-related orphan receptor alpha [K08532]
- RORC (136118675): RAR-related orphan receptor gamma [K08534]
- AHR (136128577): aryl hydrocarbon receptor [K09093]
- IRF4 (136129280): interferon regulatory factor 4 [K09445]
- 136135399: interferon regulatory factor 4 [K09445]
- FOXP3 (136142357): forkhead box P3 [K10163]
- TBX21 (136138607): T-box protein 21 [K10166]
- JAK1 (136123211): Janus kinase 1 [K11217; EC 2.7.10.2]
- JAK3 (136119941): Janus kinase 3 [K11218; EC 2.7.10.2]
- TYK2 (136121704): non-receptor tyrosine-protein kinase TYK2 [K11219; EC 2.7.10.2]
- STAT1 (136126109): signal transducer and activator of transcription 1 [K11220]
- STAT5A (136138265): signal transducer and activator of transcription 5A [K11223]
- 136138193: signal transducer and activator of transcription 5B [K11224]
- STAT6 (136131152): signal transducer and activator of transcription 6 [K11225]
- TGFB1 (136141311): (RefSeq) transforming growth factor beta-1 proprotein isoform X1 [K13375]
- NFATC2 (136135435): nuclear factor of activated T-cells, cytoplasmic 2 [K17332]
- NFATC3 (136140401): nuclear factor of activated T-cells, cytoplasmic 3 [K17333]
- PRKCQ (136142360): novel protein kinase C theta type [K18052; EC 2.7.11.13]
- IL27RA (136120562): (RefSeq) interleukin-27 receptor subunit alpha [K19598]
- IL27 (136134994): (RefSeq) interleukin-27 subunit alpha [K22629]
- SMAD3 (136119375): mothers against decapentaplegic homolog 3 [K23605]
- EBI3 (136121250): (RefSeq) interleukin-27 subunit beta [K24476]

The pathway described above: Th17 cell differentiation - Phocoena phocoena (harbor porpoise)
KEGG pathway pphc04659
Class: Organismal Systems > Immune system

Interleukin (IL)-17-producing helper T (Th17) cells serve as a subset of CD4+ T cells involved in epithelial cell- and neutrophil mediated immune responses against extracellular microbes and in the pathogenesis of autoimmune diseases. In vivo, Th17 differentiation requires antigen presentation and co-stimulation, and activation of antigen presenting-cells (APCs) to produce TGF-beta, IL-6, IL-1, IL-23 and IL-21. This initial activation results in the activation and up-regulation of STAT3, ROR(gamma)t and other transcriptional factors in CD4+ T cells, which bind to the promoter regions of the IL-17, IL-21 and IL-22 genes and induce IL-17, IL-21 and IL-22. In contrast, the differentiation of Th17 cells and their IL-17 expression are negatively regulated by IL-2, Th2 cytokine IL-4, IL-27 and Th1 cytokine IFN-gamma through STAT5, STAT6 and STAT1 activation, respectively. Retinoid acid and the combination of IL-2 and TGF-beta upregulate Foxp3, which also downregulates cytokines like IL-17 and IL-21. The inhibition of Th17 differentiation may serve as a protective strategy to 'fine-tune' the expression IL-17 so it does not cause excessive inflammation. Thus, balanced differentiation of Th cells is crucial for immunity and host protection.
